Organism: Clostridium pasteurianum BC1. Proteins placed by automatic annotation (unreviewed entries).

Sub-pathway: D-fructose 6-phosphate from N-acetylneuraminate
Step 5 of 5: glucosamine-6-phosphate deaminase (EC 3.5.99.6). Genes: nagB (Clopa_0656, R4K7T0)
  alpha-D-glucosamine 6-phosphate + H2O = beta-D-fructose 6-phosphate + NH4(+) [RHEA:12172]

Pathway: N-acetylneuraminate degradation (amino-sugar metabolism) in Clostridium pasteurianum BC1.
